# Amino acid metabolism > biosynthesis > aspartate family > aspartate-derived amino acids > isoleucine

Organism: Tripterygium wilfordii
Source: MapMan bin assignment (PLAZA 5.0)

Amino acid metabolism > biosynthesis > aspartate family > aspartate-derived amino acids > isoleucine > threonine reactive imine intermediate deaminase (RidA) (1):
TWI39G1026

Amino acid metabolism > biosynthesis > aspartate family > aspartate-derived amino acids > isoleucine > methionine gamma-lyase (1):
- TWI15G0468

Amino acid metabolism > biosynthesis > aspartate family > aspartate-derived amino acids > isoleucine > acetolactate synthase complex (6):
- TWI12G0787
- TWI15G0041
- TWI18G0758
- TWI32G0594
- TWI38G0382
- TWI56G0015

Amino acid metabolism > biosynthesis > aspartate family > aspartate-derived amino acids > isoleucine > ketol-acid reductoisomerase (3):
TWI23G1135, TWI59G0834, TWI59G0600

Amino acid metabolism > biosynthesis > aspartate family > aspartate-derived amino acids > isoleucine > dihydroxy-acid dehydratase (1):
- TWI09G0393

Amino acid metabolism > biosynthesis > aspartate family > aspartate-derived amino acids > isoleucine > valine/leucine/isoleucine aminotransferase (7):
TWI12G0127 TWI12G0662 TWI53G0655 TWI56G0464 TWI56G0883 TWI74G0267 TWI77G0855

Identifier: 4.1.2.2.8
Parent bin: Amino acid metabolism > biosynthesis > aspartate family > aspartate-derived amino acids
Child terms with annotated genes: Amino acid metabolism > biosynthesis > aspartate family > aspartate-derived amino acids > isoleucine > threonine reactive imine intermediate deaminase (RidA) (1); Amino acid metabolism > biosynthesis > aspartate family > aspartate-derived amino acids > isoleucine > methionine gamma-lyase (1); Amino acid metabolism > biosynthesis > aspartate family > aspartate-derived amino acids > isoleucine > acetolactate synthase complex (6); Amino acid metabolism > biosynthesis > aspartate family > aspartate-derived amino acids > isoleucine > ketol-acid reductoisomerase (3); Amino acid metabolism > biosynthesis > aspartate family > aspartate-derived amino acids > isoleucine > dihydroxy-acid dehydratase (1); Amino acid metabolism > biosynthesis > aspartate family > aspartate-derived amino acids > isoleucine > valine/leucine/isoleucine aminotransferase (7)
